Organism: Dioscorea dumetorum
Source: MapMan bin assignment (PLAZA 5.0)

Ribonucleoside-diphosphate reductase heterodimer (5):
DDU512G0159, DDU049G0193, DDU295G0006, DDU030G0001, DDU486G0116

Thymidylate synthase (4):
DDU512G0133 DDU518G0034 DDU524G0421 DDU556G0382

MapMan bin: Nucleotide metabolism > deoxynucleotides > biosynthesis
Identifier: 6.3.1
Parent bin: Nucleotide metabolism > deoxynucleotides
Child terms with annotated genes: Nucleotide metabolism > deoxynucleotides > biosynthesis > ribonucleoside-diphosphate reductase heterodimer (5); Nucleotide metabolism > deoxynucleotides > biosynthesis > thymidylate synthase (4)
